MapMan bin: Coenzyme metabolism > iron-sulfur cluster assembly machinery > mitochondrial ISC system > transfer phase > assembly factor (INDL)
Species: Eucalyptus grandis
Database: MapMan bin assignment (PLAZA 5.0)
Identifier: 7.11.2.2.3
Parent bin: Coenzyme metabolism > iron-sulfur cluster assembly machinery > mitochondrial ISC system > transfer phase

Genes assigned to this bin (1):
- LOC104427658 (iron-sulfur protein NUBPL)
